Predicted complex EPPK1-LGALS7
Organism: Homo sapiens
Complex Portal accession: CPX-21881

Components:
- LGALS7 (Galectin-7, UniProt P47929)
- EPPK1 (Epiplakin, UniProt P58107)

hu.MAP: huMAP3_09473.1
Evidence: machine learning method evidence used in automatic assertion (ECO:0008004)